Photosynthesis > photorespiration > aminotransferase activities > glutamate-glyoxylate transaminase
Vaccinium macrocarpon, MapMan bin assignment (PLAZA 5.0)

Identifier: 1.3.3.1
Parent bin: Photosynthesis > photorespiration > aminotransferase activities

Genes assigned to this bin (1):
- vmacro16208
